Papln
Organism: Rattus norvegicus (translated from human by orthology)
Evidence: text mining, prediction, high-throughput screens or automatic expansion of pathway diagrams; not curated as such by hand
Identifier: A0A8I5XVK6

Text-mined or predicted regulation:
Transcription factors without a cited paper, each regulates transcription of Papln: A0A8I5ZMQ8, Tfap2c [PAZAR, DoRothEA confidence D]; Esr1 [HOCOMOCO, JASPAR, PAZAR, DoRothEA confidence C]; Relb [ReMap, DoRothEA confidence D]